# Arginine biosynthesis - Henningerozyma blattae
KEGG pathway tbl00220
Organism: Henningerozyma blattae (Eukaryotes > Fungi > Ascomycetes > Saccharomycetes)
Genes are placed on KEGG's reference pathway by orthology. The organism may not use every step.
Class: Metabolism > Amino acid metabolism

## Arginine biosynthesis, ornithine => arginine (module M00844, complete in this genome)
(1) Carbamoyl phosphate + L-Ornithine => L-Citrulline. Carbamoyl phosphate + L-Ornithine <=> Orthophosphate + L-Citrulline (R01398, EC 2.1.3.3). Catalysed by ornithine carbamoyltransferase: TBLA0D05410 (TBLA_0D05410).
(2) L-Citrulline + L-Aspartate => N-(L-Arginino)succinate. ATP + L-Citrulline + L-Aspartate <=> AMP + Diphosphate + N-(L-Arginino)succinate (R01954, EC 6.3.4.5). Catalysed by argininosuccinate synthase: TBLA0C05710 (TBLA_0C05710).
(3) N-(L-Arginino)succinate => L-Arginine + Fumarate. N-(L-Arginino)succinate <=> Fumarate + L-Arginine (R01086, EC 4.3.2.1). Catalysed by argininosuccinate lyase: TBLA0F03480 (TBLA_0F03480).

## Ornithine biosynthesis, glutamate => ornithine (module M00028, partly present)
(1) L-Glutamate => N-Acetyl-L-glutamate. Acetyl-CoA + L-Glutamate <=> CoA + N-Acetyl-L-glutamate (R00259, EC 2.3.1.1). Catalysed by amino-acid N-acetyltransferase: TBLA0C02700 (TBLA_0C02700); glutamate N-acetyltransferase / amino-acid N-acetyltransferase: TBLA0C00780 (TBLA_0C00780).
(2) N-Acetyl-L-glutamate => N-Acetyl-L-glutamate 5-phosphate. Reaction R02649. No gene is listed for this step.
(3) N-Acetyl-L-glutamate 5-phosphate => N-Acetyl-L-glutamate 5-semialdehyde. Reaction R03443. No gene is listed for this step.
(4) N-Acetyl-L-glutamate 5-semialdehyde => N-Acetylornithine. N-Acetylornithine + 2-Oxoglutarate <=> N-Acetyl-L-glutamate 5-semialdehyde + L-Glutamate (R02283, EC 2.6.1.11). Catalysed by acetylornithine aminotransferase: TBLA0H00200 (TBLA_0H00200).
(5) N-Acetylornithine <=> L-Ornithine. N-Acetylornithine + L-Glutamate <=> L-Ornithine + N-Acetyl-L-glutamate (R02282, EC 2.3.1.35). Catalysed by glutamate N-acetyltransferase / amino-acid N-acetyltransferase: TBLA0C00780.

## Further reactions
* Ammonia => L-Glutamine. ATP + L-Glutamate + Ammonia <=> ADP + Orthophosphate + L-Glutamine (R00253, EC 6.3.1.2). Catalysed by glutamine synthetase: TBLA0I00850 (TBLA_0I00850).
* L-Arginine => L-Ornithine + Urea. L-Arginine + H2O <=> L-Ornithine + Urea (R00551, EC 3.5.3.1). Catalysed by arginase: TBLA0B04280 (TBLA_0B04280).
* L-Glutamate <=> Ammonia. L-Glutamate + NAD+ + H2O <=> 2-Oxoglutarate + Ammonia + NADH + H+ (R00243, EC 1.4.1.2). Catalysed by glutamate dehydrogenase: TBLA0B00760 (TBLA_0B00760).
* L-Glutamate <=> Ammonia. L-Glutamate + NADP+ + H2O <=> 2-Oxoglutarate + Ammonia + NADPH + H+ (R00248, EC 1.4.1.4). Catalysed by glutamate dehydrogenase (NADP+): TBLA0F01800 (TBLA_0F01800).
* 2-Oxoglutarate => L-Glutamate. L-Alanine + 2-Oxoglutarate <=> Pyruvate + L-Glutamate (R00258, EC 2.6.1.2). Catalysed by alanine transaminase: TBLA0G01630 (TBLA_0G01630), TBLA0E04440 (TBLA_0E04440), TBLA0F03060 (TBLA_0F03060).
* 2-Oxoglutarate => L-Glutamate. L-Aspartate + 2-Oxoglutarate <=> Oxaloacetate + L-Glutamate (R00355, EC 2.6.1.1). Catalysed by aspartate aminotransferase, cytoplasmic: TBLA0B09330 (TBLA_0B09330); aspartate aminotransferase, mitochondrial: TBLA0I01180 (TBLA_0I01180).

## Modules complete in this genome
* Arginine biosynthesis, ornithine => arginine (M00844)
